N(7)-methylguanine-tRNA biosynthesis in Acinetobacter halotolerans

Class: tRNA modification. Proteins placed by automatic annotation (unreviewed entries).

Member: tRNA (guanine(46)-N(7))-methyltransferase (EC 2.1.1.33). Genes: trmB (EXE30_14585, A0A4Q6XCQ8)
  guanosine(46) in tRNA + S-adenosyl-L-methionine = N(7)-methylguanosine(46) in tRNA + S-adenosyl-L-homocysteine [RHEA:42708]
